glycogen degradation II

Organism: Saccharomyces cerevisiae S288C
Source: YeastCyc 27.5
This pathway was predicted computationally in this organism.

Reaction steps:
1. a glycogen + n phosphate => an α-limit dextrin + n α-D-glucopyranose 1-phosphate (EC 2.4.1.1; GLYCOPHOSPHORYL-RXN)
   enzyme: glycogen phosphorylase, encoded by GPH1 (YPR160W); cofactors: pyridoxal 5'-phosphate; inhibited by β-D-glucose 6-phosphate (competitive); evidence: experimental, PMID 1613787, 6354094, 7592925. Note: The purified phosphorylated protein had an activity of 115 units/mg protein, about 1000-fold more than the unphosphorylated form [PMID 7592925].
2. an α-limit dextrin => a debranched α-limit dextrin (EC 3.2.1.33, 2.4.1.25; RXN-19947)
   enzyme: bifunctional 4-alpha-glucanotransferase/amylo-alpha-1,6-glucosidase, encoded by GDB1 (YPR184W)
3. a debranched α-limit dextrin + n H2O => n D-glucopyranose (EC 3.2.1.3; RXN-9024)
   enzyme: glucan 1,4-α-glucosidase, encoded by SGA1 (YIL099W); evidence: experimental, PMID 2493265
4. D-glucopyranose + ATP => D-glucopyranose 6-phosphate + ADP + H+ (EC 2.7.1.1, 2.7.1.2; GLUCOKIN-RXN)
   enzyme: glucokinase, encoded by HXK1 (YFR053C), HXK2 (YGL253W)
   enzyme: glucokinase, encoded by GLK1 (YCL040W); evidence: experimental, PMID 3072253
5. a debranched α-limit dextrin + n phosphate => n α-D-glucopyranose 1-phosphate (EC 2.4.1.1; RXN-9025)
   enzyme: debranched limit dextrin phosphorylase, encoded by GPH1 (YPR160W); evidence: experimental, PMID 7592925
   follows step 2
6. α-D-glucopyranose 1-phosphate <=> D-glucopyranose 6-phosphate (EC 5.4.2.2; PHOSPHOGLUCMUT-RXN)
   enzyme: phosphoglucomutase, encoded by PGM1 (YKL127W); evidence: experimental, PMID 8119301
   enzyme: phosphoglucomutase, encoded by PGM2 (YMR105C); inhibited by Li+; evidence: experimental, PMID 7768805. Note: High concentrations of Mg2+ could protect the enzyme against Li+ inhibition [PMID 11500487]. Mg2+ is an activator of the rabbit enzyme [PMID 623770].

Genes (8): GPH1, GDB1, SGA1, HXK1, HXK2, GLK1, PGM1, PGM2

Identifier: PWY-5941
Synonyms: glycogenolysis II
Pathway class: Glycan Pathways; Glycogen Degradation
Evidence: computational
